Organism: Pedobacter puniceus. Proteins placed by automatic annotation (unreviewed entries).

Sub-pathway: L-leucine from 3-methyl-2-oxobutanoate
Step 1 of 4: 2-isopropylmalate synthase (EC 2.3.3.13). Genes: leuA (GJJ64_12620, A0A7K0FPZ7)
  3-methyl-2-oxobutanoate + acetyl-CoA + H2O = (2S)-2-isopropylmalate + CoA + H(+) [RHEA:21524]
Step 2 of 4: 3-isopropylmalate dehydratase (EC 4.2.1.33). Genes: leuD (GJJ64_12610, A0A7K0FQ04), leuC (GJJ64_12615, A0A7K0FRE1)
  (2R,3S)-3-isopropylmalate = (2S)-2-isopropylmalate [RHEA:32287]
Step 3 of 4: 3-isopropylmalate dehydrogenase (EC 1.1.1.85). Genes: leuB (GJJ64_12600, A0A7K0FQ99)
  (2R,3S)-3-isopropylmalate + NAD(+) = 4-methyl-2-oxopentanoate + CO2 + NADH [RHEA:32271]
Step 4 of 4: branched-chain-amino-acid transaminase (EC 2.6.1.42). Genes: GJJ64_08655 (A0A7K0FMQ0), ilvE (GJJ64_12650, A0A7K0FQB1)
  L-leucine + 2-oxoglutarate = 4-methyl-2-oxopentanoate + L-glutamate [RHEA:18321]
  L-valine + 2-oxoglutarate = 3-methyl-2-oxobutanoate + L-glutamate [RHEA:24813]
  L-isoleucine + 2-oxoglutarate = (S)-3-methyl-2-oxopentanoate + L-glutamate [RHEA:24801]

Pathway: L-leucine biosynthesis (amino-acid biosynthesis) in Pedobacter puniceus.
